EMBL GEMs Terasakiella pusilla DSM 6293: Lipopolysaccharide Biosynthesis / Recycling
Organism: Terasakiella pusilla DSM 6293
35 reactions and 25 genes.
The model file names no subsystems; reactions are grouped by the subsystem or pathway that their identifiers have in BiGG, VMH, KEGG or MetaCyc, so a group may be only a fragment of its pathway.

1. 3-deoxy -D-manno-octulosonic -acid 8-phosphate synthase (KDOPS), EC 2.5.1.55
   D-Arabinose 5-phosphate + H2O + Phosphoenolpyruvate -> 3-Deoxy-D-manno-octulosonate 8-phosphate + Phosphate  (cytosol)
   Genes: WP_038012942.1

2. 3-deoxy-manno-octulosonate-8-phosphatase (KDOPP), EC 3.1.3.45
   H2O + 3-Deoxy-D-manno-octulosonate 8-phosphate -> 3-Deoxy-D-manno-2-octulosonate + Phosphate  (cytosol)
   Genes: WP_028879528.1

3. 3-deoxy-manno-octulosonate cytidylyltransferase (KDOCT2), EC 2.7.7.38
   CTP + 3-Deoxy-D-manno-2-octulosonate -> CMP-3-deoxy-D-manno-octulosonate + Diphosphate  (cytosol)
   Genes: WP_028879946.1

4. 3-deoxy-D-manno-octulosonic acid transferase (MOAT), EC 2.4.99.12
   CMP-3-deoxy-D-manno-octulosonate + 2,3,2'3'-Tetrakis(beta-hydroxymyristoyl)-D-glucosaminyl-1,6-beta-D-glucosamine 1,4'-bisphosphate -> CMP + H+ + KDO-lipid IV(A)  (cytosol)
   Genes: WP_038013642.1

5. 3-deoxy-D-manno-octulosonic acid transferase (MOAT2), EC 2.4.99.13
   CMP-3-deoxy-D-manno-octulosonate + KDO-lipid IV(A) -> CMP + H+ + KDO(2)-lipid IV(A)  (cytosol)
   Genes: WP_038013642.1

6. Endotoxin Synthesis (lauroyl transferase) (EDTXS1), EC 2.3.1.241
   Dodecanoyl-ACP (n-C12:0ACP) + KDO(2)-lipid IV(A) -> Acyl carrier protein + KDO(2)-lipid IV(A) with laurate  (cytosol)
   Genes: WP_028879549.1

7. UDP-N-acetylglucosamine acyltransferase (UAGAAT), EC 2.3.1.129
   (R)-3-Hydroxytetradecanoyl-[acyl-carrier protein] + UDP-N-acetyl-D-glucosamine <-> Acyl carrier protein + UDP-3-O-(3-hydroxytetradecanoyl)-N-acetylglucosamine  (cytosol)
   Genes: WP_028878644.1 or (WP_028878644.1 and WP_028880290.1)

8. UDP-3-O-acetylglucosamine deacetylase (UHGADA), EC 3.5.1.108
   H2O + UDP-3-O-(3-hydroxytetradecanoyl)-N-acetylglucosamine -> Acetate + UDP-3-O-(3-hydroxytetradecanoyl)-D-glucosamine  (cytosol)
   Genes: WP_051609805.1

9. UDP-3-O-(3-hydroxymyristoyl)glucosamine acyltransferase (U23GAAT), EC 2.3.1.191
   (R)-3-Hydroxytetradecanoyl-[acyl-carrier protein] + UDP-3-O-(3-hydroxytetradecanoyl)-D-glucosamine -> Acyl carrier protein + H+ + UDP-2,3-bis(3-hydroxytetradecanoyl)glucosamine  (cytosol)
   Genes: WP_028878642.1

10. Lipid A disaccaride synthase (LPADSS), EC 2.4.1.182
   2,3-Bis(3-hydroxytetradecanoyl)-beta-D-glucosaminyl 1-phosphate + UDP-2,3-bis(3-hydroxytetradecanoyl)glucosamine -> H+ + Lipid A Disaccharide + UDP  (cytosol)
   Genes: WP_028878646.1

11. Tetraacyldisaccharide 4'kinase (TDSK), EC 2.7.1.130
   ATP + Lipid A Disaccharide -> ADP + H+ + 2,3,2'3'-Tetrakis(beta-hydroxymyristoyl)-D-glucosaminyl-1,6-beta-D-glucosamine 1,4'-bisphosphate  (cytosol)
   Genes: WP_028879548.1

12. UDP-sugar hydrolase (USHD), EC 3.6.1.54
   H2O + UDP-2,3-bis(3-hydroxytetradecanoyl)glucosamine -> 2 H+ + 2,3-Bis(3-hydroxytetradecanoyl)-beta-D-glucosaminyl 1-phosphate + UMP  (cytosol)
   Genes: WP_084149098.1

13. Endotoxin Synthesis (myristoyl transferase) (EDTXS2), EC 2.3.1.243
   KDO(2)-lipid IV(A) with laurate + Myristoyl-ACP (n-C14:0ACP) -> Acyl carrier protein + KDO(2)-lipid (A)  (cytosol)

14. Heptosyltransferase I (LPS core synthesis) (HEPT1), EC 2.4
   ADP-L-glycero-D-manno-heptose + KDO(2)-lipid (A) -> ADP + H+ + Heptosyl-kdo2-lipidA  (cytosol)

15. Heptosyltransferase II (LPS core synthesis) (HEPT2), EC 2
   ADP-L-glycero-D-manno-heptose + Heptosyl-kdo2-lipidA -> ADP + H+ + Heptosyl-heptosyl-kdo2-lipidA  (cytosol)
   Genes: WP_038014221.1

16. Glucosyltransferase (LPS core synthesis) (glucosyl-(1->4Hep1)-heptosyl-(1->3)-heptosyl-(1->5)-kdo2-lipidA) (GLCTR4)
   Heptosyl-heptosyl-kdo2-lipidA + UDPglucose -> H+ + UDP + Glucosyl-heptosyl-heptosyl-kdo2-lipidA  (cytosol)
   Genes: WP_028879674.1

17. Heptosyltransferase (LPS core synthesis) (heptosyl-(1->3Hep2)-glucosyl-(1->4Hep1)-heptosyl-(1->3)-heptosyl-(1->5)-kdo2-lipidA) (HEPT5)
   ADP-L-glycero-D-manno-heptose + Glucosyl-heptosyl-heptosyl-kdo2-lipidA -> ADP + H+ + Heptosyl-glucosyl-heptosyl-heptosyl-kdo2-lipidA  (cytosol)

18. Geobacter metallireucens modelified lipid A transport via ABC system (periplasm) (GM1LIPAabcpp)
   ATP [cytosol] + H2O [cytosol] + Heptosyl-glucosyl-heptosyl-heptosyl-kdo2-lipidA [cytosol] -> ADP [cytosol] + H+ [cytosol] + Phosphate [cytosol] + Heptosyl-glucosyl-heptosyl-heptosyl-kdo2-lipidA [periplasm]
   Genes: WP_028879547.1

19. 4-amino-4-deoxy-L-arabinotransferase (LPS lipid A modification, periplasmic face of membrane)) (LA4NTGM1pp)
   Undecaprenyl phosphate-4-amino-4-deoxy-L-arabinose + Heptosyl-glucosyl-heptosyl-heptosyl-kdo2-lipidA -> Undecaprenyl phosphate + 4-Amino-4-deoxy-L-arabinose modified core oligosaccharide lipid A (G. metallireducens, variant 1)  (periplasm)
   Genes: WP_051609564.1

20. G. metallireducens core lipid A transport via ABC system (periplasm to extracellular) (GM1LIPAabctex)
   ATP [cytosol] + H2O [cytosol] + 4-Amino-4-deoxy-L-arabinose modified core oligosaccharide lipid A (G. metallireducens, variant 1) [periplasm] -> ADP [cytosol] + H+ [cytosol] + Phosphate [cytosol] + 4-Amino-4-deoxy-L-arabinose modified core oligosaccharide lipid A (G. metallireducens, variant 1) [extracellular space]

21. Undecaprenyl phosphate transport (cytoplasm to periplasm) (UDCPPtppi)
   Undecaprenyl phosphate [periplasm] -> Undecaprenyl phosphate [cytosol]

22. Galactosyltransferase LPS O antigen biosynthesis (OGLT)
   Undecaprenyl phosphate + UDPgalactose -> UMP + Undecaprenyl-diphosphate-galactose  (cytosol)

23. Rhamnosyl transferase LPS O antigen biosynthesis (ORLT)
   DTDP-L-rhamnose + Undecaprenyl-diphosphate-galactose -> DTDP + H+ + Undecaprenyl-diphosphate-galactose-rhamnose  (cytosol)

24. Mannosyl transferase LPS O antigen biosynthesis (OMLT)
   GDP-D-mannose + Undecaprenyl-diphosphate-galactose-rhamnose -> GDP + H+ + Undecaprenyl-diphosphate-galactose-rhamnose-mannose  (cytosol)

25. Abequosyl transferase LPS O antigen biosynthesis (OALT)
   Undecaprenyl-diphosphate-galactose-rhamnose-mannose + CDP-abequose -> CDP + H+ + Undecaprenyl diphosphate galactose-rhamnose-mannose-abequose  (cytosol)

26. Lipid A transport via ABC system (periplasm) (LIPAabcpp)
   ATP [cytosol] + H2O [cytosol] + KDO(2)-lipid (A) [cytosol] -> ADP [cytosol] + H+ [cytosol] + Phosphate [cytosol] + KDO(2)-lipid (A) [periplasm]
   Genes: WP_028879547.1 or WP_038013469.1

27. Lipid A transport via vector (periplasm to extracellular) (LIPAtex)
   KDO(2)-lipid (A) [periplasm] -> KDO(2)-lipid (A) [extracellular space]

28. Sedoheptulose 7-phosphate isomerase (S7PI), EC 5.3.1.28
   Sedoheptulose 7-phosphate -> D-Glycero-D-manno-heptose 7-phosphate  (cytosol)
   Genes: WP_028878122.1

29. D-glycero-D-manno-heptose 7-phosphate kinase (GMHEPK)
   ATP + D-Glycero-D-manno-heptose 7-phosphate -> ADP + D-Glycero-D-manno-heptose 1,7-bisphosphate + H+  (cytosol)
   Genes: WP_028878121.1 or WP_084149105.1

30. D-glycero-D-manno-heptose 1,7-bisphosphate phosphatase (GMHEPPA)
   D-Glycero-D-manno-heptose 1,7-bisphosphate + H2O -> D-Glycero-D-manno-heptose 1-phosphate + Phosphate  (cytosol)
   Genes: WP_051610291.1

31. D-glycero-D-manno-hepose 1-phosphate adenyltransferase (GMHEPAT), EC 2.7.7.70
   ATP + D-Glycero-D-manno-heptose 1-phosphate + H+ -> ADP-D-glycero-D-manno-heptose + Diphosphate  (cytosol)
   Genes: WP_028878121.1 or WP_084149105.1

32. ADP-D-glycero-D-manno-heptose epimerase (AGMHE), EC 5.1.3.20
   ADP-D-glycero-D-manno-heptose -> ADP-L-glycero-D-manno-heptose  (cytosol)
   Genes: WP_028879558.1

33. UDP-glucuronate C-4'' decarboxylase (UDPGDC), EC 1.1.1.305
   Nicotinamide adenine dinucleotide + UDP-D-glucuronate -> CO2 + Nicotinamide adenine dinucleotide - reduced + UDP-4-keto-pyranose  (cytosol)

34. UDP-4''-ketopentose:UDP-4-amino-4-deoxy-L-arabinose aminotransferase (UDPKAAT), EC 2.6.1.87
   L-Glutamate + UDP-4-keto-pyranose <-> 2-Oxoglutarate + Uridine 5''-diphospho-{beta}-4-deoxy-4-amino-L-arabinose  (cytosol)
   Genes: WP_051609873.1 or WP_051609878.1 or WP_051609879.1

35. Transport (cytoplasm to periplasm) (ULA4Ntppi)
   Undecaprenyl phosphate-4-amino-4-deoxy-L-arabinose [cytosol] -> Undecaprenyl phosphate-4-amino-4-deoxy-L-arabinose [periplasm]

Genes: WP_028879558.1, WP_028879549.1, WP_028879674.1, WP_028879547.1, WP_028878121.1, WP_084149105.1, WP_051610291.1, WP_038014221.1, WP_028879946.1, WP_028879528.1, WP_038012942.1, WP_051609564.1, WP_038013469.1, WP_028878646.1, WP_038013642.1, WP_028878122.1, WP_028879548.1, WP_028878642.1, WP_028878644.1, WP_028880290.1, WP_051609873.1, WP_051609878.1, WP_051609879.1, WP_051609805.1, WP_084149098.1